flavin biosynthesis I (bacteria and plants)

Organism: Zea mays
Source: MaizeCyc Gramene table (computationally predicted pathway/genome database)

Steps:
1. 4 H2O + GTP => 3 H+ + 2 phosphate + 2,5-diamino-6-(5-phospho-D-ribosylamino)pyrimidin-4(3H)-one + formate (EC 3.5.4.25; GTP-CYCLOHYDRO-II-RXN)
   enzyme: GTP cyclohydrolase II, encoded by GBWI-70543, GBWI-67472, GBWI-67426, GBWI-55945, GBWI-85240
2. H+ + H2O + 2,5-diamino-6-(5-phospho-D-ribosylamino)pyrimidin-4(3H)-one => 5-amino-6-(5-phospho-D-ribosylamino)uracil + ammonium (EC 3.5.4.26; RIBOFLAVINSYNDEAM-RXN)
   enzyme: diaminohydroxyphosphoribosylaminopyrimidine deaminase, encoded by GBWI-67098
   enzyme: Diaminohydroxyphosphoribosylaminopyrimidine deaminase, encoded by GBWI-82254
3. 5-amino-6-(5-phospho-D-ribosylamino)uracil + NADPH + H+ => 5-amino-6-(5-phospho-D-ribitylamino)uracil + NADP+ (EC 1.1.1.193; RIBOFLAVINSYNREDUC-RXN)
   enzyme: 5-amino-6-(5-phosphoribosylamino)uracil reductase, encoded by GBWI-67098
   enzyme: Diaminohydroxyphosphoribosylaminopyrimidine deaminase, encoded by GBWI-82254
4. 5-amino-6-(5-phospho-D-ribitylamino)uracil + H2O => 5-amino-6-(D-ribitylamino)uracil + phosphate (EC 3.1.3.104; RIBOPHOSPHAT-RXN)
   no enzyme is linked to this step in the database
5. D-ribulose 5-phosphate => H+ + formate + 1-deoxy-L-glycero-tetrulose 4-phosphate (EC 4.1.99.12; DIOHBUTANONEPSYN-RXN)
   enzyme: GTP cyclohydrolase II, encoded by GBWI-70543, GBWI-67472, GBWI-67426, GBWI-55945, GBWI-85240
6. 5-amino-6-(D-ribitylamino)uracil + 1-deoxy-L-glycero-tetrulose 4-phosphate => H+ + 6,7-dimethyl-8-(1-D-ribityl)lumazine + phosphate + 2 H2O (EC 2.5.1.78; LUMAZINESYN-RXN)
   no enzyme is linked to this step in the database
   follows step 4
7. H+ + 2 6,7-dimethyl-8-(1-D-ribityl)lumazine => 5-amino-6-(D-ribitylamino)uracil + riboflavin (EC 2.5.1.9; RIBOFLAVIN-SYN-RXN)
   enzyme: Riboflavin synthase, encoded by GBWI-48845, GBWI-48858, GBWI-77543, GBWI-50896
8. ATP + riboflavin => FMN + ADP + H+ (EC 2.7.1.26; RIBOFLAVINKIN-RXN)
   enzyme: Riboflavin kinase, encoded by GBWI-77396, GBWI-84337, GBWI-83508, GBWI-81585, GBWI-83505, GBWI-49265, GBWI-80075, GBWI-51778, GBWI-87797, GBWI-62541, GBWI-50622, GBWI-49060
   enzyme: riboflavin kinase, encoded by GBWI-57645, GBWI-62073
9. FMN + ATP + H+ <=> FAD + diphosphate (EC 2.7.7.2; FADSYN-RXN)
   enzyme: Riboflavin kinase, encoded by GBWI-77396, GBWI-84337, GBWI-83508, GBWI-81585, GBWI-83505, GBWI-49265, GBWI-80075, GBWI-51778, GBWI-87797, GBWI-62541, GBWI-50622, GBWI-49060

Genes (25): GBWI-70543, GBWI-67472, GBWI-67426, GBWI-55945, GBWI-85240, GBWI-67098, GBWI-82254, GBWI-48845, GBWI-48858, GBWI-77543, GBWI-50896, GBWI-77396, GBWI-84337, GBWI-83508, GBWI-81585, GBWI-83505, GBWI-49265, GBWI-80075, GBWI-51778, GBWI-87797, GBWI-62541, GBWI-50622, GBWI-57645, GBWI-49060, GBWI-62073

Identifier: RIBOSYN2-PWY
Synonyms: riboflavin, FMN and FAD biosynthesis; vitamin B2 biosynthesis
Pathway class: Flavin Biosynthesis
Evidence in the reference record: experimental

Summary (from the reference record of this pathway):
General background: Riboflavin (vitamin B2) is produced exclusively in microorganisms and plants and has to be taken up by humans through their diet. In addition, a large amount of riboflavin is manufactured biotechnically to satisfy the need for this vitamin in human and animal nutrition and as a food colorant [PMID 16010344]. Riboflavin is the precursor for the flavocoenzymes FMN and FAD which constitute essential cofactors in crucial life processes in all organisms such as electron transport, photosynthesis, fatty acid oxidation and vitamin metabolism [PMID 16183635]. About the pathway: The biosynthesis of riboflavin is fed by two branches and is built from one molecule of GTP and two molecules of ribulose 5-phosphate. The first committed step in the pathway is catalyzed by GTP cyclohydrolase II which is a bifunctional enzyme also expressing 3,4-dihydroxy-2-butanone 4-phosphate synthase activity. Therefore the enzyme catalyzes the first steps in both branches, i.e. the formation of the pyrimidine and of the carbohydrate from GTP and ribulose-5-phosphate, respectively [PMID 7642114] [PMID 10783978]. The deamination of the reaction product 2,5-diamino-6-ribosylamino-4(3H)-pyrimidinone 5'-phosphate to form 5-amino-6-ribosylamino-2,4(1H,3H)-pyrimidinedione 5'-phosphate is carried out by diaminohydroxyphosphoribosylaminopyrimidine deaminase which activity has been demonstrated in Arabidopsis thaliana [PMID 15208317]. The further metabolization to 5-amino-6-ribitylamino-2,4(1H,3H)-pyrimidinedione occurs by the consecutive action of a reductase and a phosphatase which both have not yet been identified in Arabidopsis. The condensation of that pyrimidine derivative with 3,4-dihydroxy-2-butanone-4-phosphate (from the ribulose 5-phosphate branch) to afford 6,7-dimethyl-8-ribityllumazine is carried out by 6,7-dimethyl-8-ribityllumazine (DMRL) synthase [PMID 10419541], an enzyme with a complex structure of 60 identical 16.5-kDa subunits [PMID 10595538]. The following dismutation of 6,7-dimethyl-8-ribityllumazine to form riboflavin is catalyzed by riboflavin synthase. The dismutation side-product 5-amino-6-ribitylamino-2,4(1H,3H)-pyrimidinedione is than recycled and fed back to the riboflavin biosynthetic route [PMID 15927885]. Beyond the scope of riboflavin biosynthesis the formation of the flavocoenzymes FMN and FAD is catalyzed by two phosphotransferases, i.e. riboflavin kinase and FMN adenylyltransferase, respectively. The former enzyme has been identified and characterized in Arabidopsis actually demonstrating the bifunctional nature of the enzyme as riboflavin synthase/FMN hydrolase [PMID 16183635].
